EMBL GEMs Lysinibacillus macroides DSM 54: Glycolysis / Gluconeogenesis
Organism: Lysinibacillus macroides DSM 54
15 reactions and 18 genes.
The model file names no subsystems; reactions are grouped by the subsystem or pathway that their identifiers have in BiGG, VMH, KEGG or MetaCyc, so a group may be only a fragment of its pathway.

1. Enolase (ENO), EC 4.2.1.11
   D-Glycerate 2-phosphate ⇌ H2O + Phosphoenolpyruvate  (cytosol)
   Genes: WP_053995083.1

2. Pyruvate kinase (PYK), EC 2.7.1.40
   ADP + H+ + Phosphoenolpyruvate → ATP + Pyruvate  (cytosol)
   Genes: WP_053994832.1 or WP_053996453.1

3. Pyruvate dehydrogenase (PDH), EC 2.3.1.12
   Coenzyme A + Nicotinamide adenine dinucleotide + Pyruvate → Acetyl-CoA + CO2 + Nicotinamide adenine dinucleotide - reduced  (cytosol)
   Genes: (WP_053993766.1 and WP_053993767.1 and WP_053993768.1) or (WP_004224731.1 and WP_053993766.1 and WP_053993767.1 and WP_053993768.1)

4. Glycine-cleavage complex (GCCc), EC 1.8.1.4
   Nicotinamide adenine dinucleotide + Dihydrolipolprotein → H+ + Nicotinamide adenine dinucleotide - reduced + Lipoylprotein  (cytosol)
   Genes: WP_053993768.1

5. Glucose-6-phosphate isomerase (PGI), EC 5.3.1.9
   D-Glucose 6-phosphate ⇌ D-Fructose 6-phosphate  (cytosol)
   Genes: WP_053993067.1

6. Phosphofructokinase (PFK), EC 2.7.1.11
   ATP + D-Fructose 6-phosphate → ADP + D-Fructose 1,6-bisphosphate + H+  (cytosol)
   Genes: WP_053996454.1

7. Fructose-bisphosphate aldolase (FBA), EC 4.1.2.13
   D-Fructose 1,6-bisphosphate ⇌ Dihydroxyacetone phosphate + Glyceraldehyde 3-phosphate  (cytosol)
   Genes: WP_053993141.1

8. Triose-phosphate isomerase (TPI), EC 5.3.1.1
   Dihydroxyacetone phosphate ⇌ Glyceraldehyde 3-phosphate  (cytosol)
   Genes: WP_053995085.1

9. Glyceraldehyde-3-phosphate dehydrogenase (GAPD), EC 1.2.1.59
   Glyceraldehyde 3-phosphate + Nicotinamide adenine dinucleotide + Phosphate ⇌ 3-Phospho-D-glyceroyl phosphate + H+ + Nicotinamide adenine dinucleotide - reduced  (cytosol)
   Genes: WP_053995087.1

10. Glyceraldehyde-3-phosphate dehydrogenase (NAD(P)+) (phosphorylating) (GAPDi_nadp), EC 1.2.1.59
   3-Phospho-D-glyceroyl phosphate + H+ + Nicotinamide adenine dinucleotide phosphate - reduced → Glyceraldehyde 3-phosphate + Nicotinamide adenine dinucleotide phosphate + Phosphate  (cytosol)
   Genes: WP_053996435.1

11. Fructose-bisphosphatase (FBP), EC 3.1.3.11
   D-Fructose 1,6-bisphosphate + H2O → D-Fructose 6-phosphate + Phosphate  (cytosol)
   Genes: WP_053993411.1

12. Phosphoglycerate mutase (PGM), EC 5.4.2.12
   D-Glycerate 2-phosphate ⇌ 3-Phospho-D-glycerate  (cytosol)
   Genes: WP_053995084.1 or WP_053995786.1 or WP_053995968.1

13. Glycogen phosphorylase (GLCP)
   Glycogen + Phosphate → D-Glucose 1-phosphate  (cytosol)

14. Glucose-1-phosphate adenylyltransferase (GLGC), EC 2.7.7.27
   ATP + D-Glucose 1-phosphate + H+ → ADPglucose + Diphosphate  (cytosol)

15. Glycogen synthase (ADPGlc) (GLCS1), EC 2.4.1.21
   ADPglucose → ADP + Glycogen + H+  (cytosol)
   Genes: WP_053994351.1